Organism: Oryza sativa aus subgroup

Inferred computationally, by protein orthology, from the curated rice pathway; names of forms and residue numbers follow that pathway's proteins.

Steps (the source gives no order):

Step 1: Carotene 7,8-desaturase
Reaction: O2 + hydrogen donor + neurosporene => hydrogen acceptor + trans-lycopene + H2O
Compartment: plastid stroma
Catalysed by: Os07t0204900-03, 9,9'-di-cis-zeta-carotene desaturase activity (EC 1.3.5.6)
Where:
  trans-lycopene = lycopene

Step 2: violaxanthin+L-ascorbate->antheraxanthin+L-dehydro-ascorbate+H2O
Reaction: violaxanthin + L-ascorbate => antheraxanthin + L-dehydro-ascorbate + H2O
Compartment: plastid stroma
Catalysed by: Os04t0379700-01 [cytosol], violaxanthin de-epoxidase activity (EC 1.23.5.1)
Where:
  violaxanthin = all-trans-violaxanthin

Participating genes (2): Os04t0379700-01, Os07t0204900-03

Pathway: Carotenoid biosynthesis
Plant Reactome R-OKA-1119449; GO: carotenoid biosynthetic process (GO:0016117)

Parent pathway: Secondary metabolism